One subsystem of AGORA2 Risungbinella massiliensis GD1, a genome-scale metabolic model of Risungbinella massiliensis GD1, version 2.01: 16 reactions and 2 genes.

reaction | equation | compartment | EC | gene rule | PMID
Chorismate pyruvate lyase | chorismate → 4-hydroxybenzoate + Pyruvate | cytosol | 4.1.3.40 | - | -
Hydroxybenzoate octaprenyltransferase | 4-hydroxybenzoate + all-trans-Octaprenyl diphosphate → 3-Octaprenyl-4-hydroxybenzoate + Diphosphate | cytosol | 2.5.1.39 | - | -
Octaprenyl-hydroxybenzoate decarboxylase | 3-Octaprenyl-4-hydroxybenzoate + H+ → 2-Octaprenylphenol + CO2 | cytosol | 4.1.1.- | VJ09_RS03345 | -
2-Octaprenylphenol hydroxylase (anaerobic) | 2-Octaprenylphenol + 2 ATP + 3 H2O + NAD+ → 2-Octaprenyl-6-hydroxyphenol + 2 ADP + 3 H+ + NADH + 2 phosphate | cytosol | - | - | -
2-octaprenyl-6-hydroxyphenol methylase | 2-Octaprenyl-6-hydroxyphenol + S-Adenosyl-L-methionine → 2-Octaprenyl-6-methoxyphenol + S-Adenosyl-L-homocysteine + H+ | cytosol | 2.1.1.222, 2.1.1.64 | - | -
2-octaprenyl-6-methoxyphenol hydroxylase (anaerobic) | 2-Octaprenyl-6-methoxyphenol + 2 ATP + 3 H2O + NAD+ → 2-Octaprenyl-6-methoxy-1,4-benzoquinol + 2 ADP + 3 H+ + NADH + 2 phosphate | cytosol | 1.14.13.- | - | -
2-Octaprenyl-6-methoxy-benzoquinol methylase | 2-Octaprenyl-6-methoxy-1,4-benzoquinol + S-Adenosyl-L-methionine → 2-Octaprenyl-3-methyl-6-methoxy- 1,4-benzoquinol + S-Adenosyl-L-homocysteine + H+ | cytosol | 2.1.1.201 | - | -
2-Octaprenyl-3-methyl-6-methoxy-1,4-benzoquinol hydroxylase (anaerobic) | 2-Octaprenyl-3-methyl-6-methoxy- 1,4-benzoquinol + 2 ATP + 3 H2O + NAD+ → 2-Octaprenyl-3-methyl-5-hydroxy-6-methoxy-1,4-benzoquinol + 2 ADP + 3 H+ + NADH + 2 phosphate | cytosol | 1.14.13.- | - | -
3-Dimethylubiquinonol 3-methyltransferase | 2-Octaprenyl-3-methyl-5-hydroxy-6-methoxy-1,4-benzoquinol + S-Adenosyl-L-methionine → S-Adenosyl-L-homocysteine + H+ + Ubiquinol-8 | cytosol | 2.1.1.64 | - | -
2 succinyl 6 hydroxy 2 4 cyclohexadiene 1 carboxylate synthase | 2-Oxoglutarate + H+ + Isochorismate ⇌ 2-Succinyl-6-hydroxy-2,4-cyclohexadiene-1-carboxylate + CO2 + Pyruvate | cytosol | 4.2.99.20, 2.2.1.9 | - | -
O-succinylbenzoate-CoA synthase | 2-Succinyl-6-hydroxy-2,4-cyclohexadiene-1-carboxylate → H2O + o-Succinylbenzoate | cytosol | 4.2.1.- | VJ09_RS04920 | -
o-succinylbenzoate-CoA ligase | ATP + CoA + o-Succinylbenzoate → AMP + Diphosphate + O-Succinylbenzoyl-CoA | cytosol | 6.2.1.26 | - | -
naphthoate synthase | O-Succinylbenzoyl-CoA → CoA + 1,4-Dihydroxy-2-naphthoate | cytosol | 4.1.3.36 | - | -
1,4-dihydroxy-2-naphthoate octaprenyltransferase | 1,4-Dihydroxy-2-naphthoate + H+ + all-trans-Octaprenyl diphosphate → 2-Demethylmenaquinol 8 + CO2 + Diphosphate | cytosol | 2.5.1.74 | - | -
S-adenosylmethione:2-demthylmenaquinole methyltransferase (menaquinone 8) | 2-Demethylmenaquinol 8 + S-Adenosyl-L-methionine → S-Adenosyl-L-homocysteine + H+ + Menaquinol 8 | cytosol | 2.1.1.163 | - | -
isochorismate synthase | chorismate ⇌ Isochorismate | cytosol | 5.4.99.6 | - | -

Genes: VJ09_RS03345, VJ09_RS04920

Subsystem: Ubiquinone and other terpenoid-quinone biosynthesis